Organism: Oryza sativa ssp. japonica
Source: MapMan bin assignment (PLAZA 5.0)

Genes assigned to this bin (7):
- LOC107275815 (nuclear poly(A) polymerase 4)
- LOC4324242 (nuclear poly(A) polymerase 4)
- LOC4328790 (nuclear poly(A) polymerase 4)
- LOC4340886 (nuclear poly(A) polymerase 1)
- LOC4344356 (nuclear poly(A) polymerase 3)
- LOC9272301 (nuclear poly(A) polymerase 3)
- Os06g0558766

MapMan bin: RNA processing > RNA 3'-end processing > mRNA polyadenylation > poly(A) RNA polymerase activity > poly(A) RNA polymerase
Identifier: 16.3.1.1.1
Parent bin: RNA processing > RNA 3'-end processing > mRNA polyadenylation > poly(A) RNA polymerase activity
